Organism: Oryza sativa ssp. japonica
Source: MapMan bin assignment (PLAZA 5.0)

Genes assigned to this bin (2):
- LOC4341302 (solute carrier family 40 member 1-like)
- LOC4352522 (solute carrier family 40 member 2, chloroplastic-like)

MapMan bin: Solute transport > carrier-mediated transport > MFS superfamily > iron-regulated metal cation transporter (FPN)
Identifier: 24.2.2.13
Parent bin: Solute transport > carrier-mediated transport > MFS superfamily
